Glycine cleavage in Ferruginibacter albus KIS38-8

Genome GCF_020042285.1 (Bacteroidota); 5 of 5 orthologous groups present.

- GcvP1, Glycine cleavage system protein P (pyridoxal-binding), N-terminal domain (COG0403; EC 1.4.4.2): K9M53_RS12725 (WP_224015449.1, 965 aa)
  N(6)-[(R)-lipoyl]-L-lysyl-[glycine-cleavage complex H protein] + glycine + H(+) = N(6)-[(R)-S(8)-aminomethyldihydrolipoyl]-L-lysyl-[glycine-cleavage complex H protein] + CO2
- GcvP2, Glycine cleavage system protein P (pyridoxal-binding), C-terminal domain (COG1003; EC 1.4.4.2): K9M53_RS12725 (WP_224015449.1, 965 aa)
  N(6)-[(R)-lipoyl]-L-lysyl-[glycine-cleavage complex H protein] + glycine + H(+) = N(6)-[(R)-S(8)-aminomethyldihydrolipoyl]-L-lysyl-[glycine-cleavage complex H protein] + CO2
- GcvT, Glycine cleavage system protein T (aminomethyltransferase) (COG0404; EC 2.1.2.10): K9M53_RS00125 (WP_224016849.1, 361 aa)
  N(6)-[(R)-S(8)-aminomethyldihydrolipoyl]-L-lysyl-[protein] + (6S)-5,6,7,8-tetrahydrofolate = N(6)-[(R)-dihydrolipoyl]-L-lysyl-[protein] + (6R)-5,10-methylene-5,6,7,8-tetrahydrofolate + NH4(+)
- GcvH, Glycine cleavage system protein H (lipoate-binding) (COG0509): K9M53_RS01280 (WP_224017237.1, 125 aa)
- Lpd, Dihydrolipoyl dehydrogenase (COG1249; EC 1.8.1.4): K9M53_RS10675 (WP_224014664.1, 462 aa)
  N(6)-[(R)-dihydrolipoyl]-L-lysyl-[protein] + NAD(+) = N(6)-[(R)-lipoyl]-L-lysyl-[protein] + NADH + H(+)
